Cobalamin transport and metabolism - Thalassospira tepidiphila
KEGG pathway ttb04980
Organism: Thalassospira tepidiphila (Prokaryotes > Bacteria > Alphaproteobacteria > Thalassospira)
Genes are placed on KEGG's reference pathway by orthology. The organism may not use every step.
Only part of this genome's gene assignments is listed here.
Class: Organismal Systems > Digestive system

[Interactions and regulation (reference wiring, genes placed by orthology)]
- pduO activates Cob(II)alamin by binding.

[Genes]
- pduO (MACH01_32770): cob(I)alamin adenosyltransferase [K00798; EC 2.5.1.17]
